# beta-Lactam resistance - Corynebacterium urogenitale
KEGG pathway cuo01501
Organism: Corynebacterium urogenitale (Prokaryotes > Bacteria > Actinomycetota > Corynebacterium)
Genes are placed on KEGG's reference pathway by orthology. The organism may not use every step.
Class: Human Diseases > Drug resistance: antimicrobial

Interactions and regulation (reference wiring, genes placed by orthology):
beta-Lactam antibiotics inhibits pbpB.
beta-Lactam antibiotics indirectly activates oppA group (oppA, dppB, oppC, gsiA).
oppA group indirectly activates ybbD.

Genes:
ybbD (CUROG_01175): putative lipoprotein YbbD precursor [K01207; EC 3.2.1.52]
oppA (CUROG_02950): Oligopeptide-binding protein OppA precursor [K15580]
dppB (CUROG_02955): Dipeptide transport system permease protein DppB [K15581]
oppC (CUROG_02960): Oligopeptide transport system permease protein OppC [K15582]
gsiA (CUROG_02965): Glutathione import ATP-binding protein GsiA [K10823, K15583]
pbpB (CUROG_03825): Penicillin-binding protein PbpB [K03587; EC 3.4.16.4]
